A KEGG organism pathway
Organism: Porphyrobacter sp. LM 6 (Prokaryotes > Bacteria > Alphaproteobacteria > Porphyrobacter)
Genes are placed on KEGG's reference pathway by orthology. The organism may not use every step.

Interactions and regulation (reference wiring, genes placed by orthology):
Key: -> activation, -| inhibition, => induced expression, =| repressed expression, --- binding, -+- dissociation, ..> indirect effect, -/- lost interaction, ... state change.
Orthophosphate is linked to the complex of BG023_111807 [pstB] + BG023_111808 [pstA] + BG023_111809 [pstC] + BG023_11611 [pstS] (relation type not given)
Capsular polysaccharide is linked to the complex of BG023_11488 [kpsM] + BG023_11489 [kpsT] + BG023_11487 [kpsE] (relation type not given)
Fe3+ is linked to the complex of BG023_112659 [afuC] + BG023_112660 [afuB] + BG023_112658 [afuA] (relation type not given)
Lipoprotein is linked to the complex of BG023_112089 [lolD] + BG023_112090 [lolC_E_F] (relation type not given)
Betaine/Choline/L-Proline is linked to the complex of BG023_11627 [opuA] + BG023_11626 [opuC] (relation type not given)
Phospholipid is linked to the complex of BG023_112739 [mlaF] + BG023_112740 [mlaE] + BG023_112738 [mlaD] (relation type not given)

Genes:
BG023_112658: iron(III) transport system substrate-binding protein [K02012]
BG023_112660: iron(III) transport system permease protein [K02011]
BG023_112659: iron(III) transport system ATP-binding protein [K02010; EC 7.2.2.7]
BG023_11626: osmoprotectant transport system permease protein [K05845]
BG023_11627: osmoprotectant transport system ATP-binding protein [K05847; EC 7.6.2.9]
BG023_112738: phospholipid/cholesterol/gamma-HCH transport system substrate-binding protein [K02067]
BG023_112740: phospholipid/cholesterol/gamma-HCH transport system permease protein [K02066]
BG023_112739: phospholipid/cholesterol/gamma-HCH transport system ATP-binding protein [K02065]
BG023_11611: phosphate ABC transporter substrate-binding protein, PhoT family [K02040]
BG023_111809: phosphate ABC transporter membrane protein 1, PhoT family [K02037]
BG023_111808: phosphate ABC transporter membrane protein 2, PhoT family [K02038]
BG023_111807: phosphate ABC transporter ATP-binding protein, PhoT family [K02036; EC 7.3.2.1]
BG023_11487: ABC-2 type transport system permease, capsular polysaccharide transport [K10107]
BG023_11488: ABC-2 type transport system permease, capsular polysaccharide transport [K09688]
BG023_11489: ABC-type polysaccharide/polyol phosphate transport system, ATPase component [K09689; EC 7.6.2.12]
BG023_112090: lipoprotein-releasing system permease protein [K09808]
BG023_112089: lipoprotein-releasing system ATP-binding protein [K09810; EC 7.6.2.-]
BG023_111599: heme exporter protein

The pathway described above: ABC transporters - Porphyrobacter sp. LM 6
KEGG pathway porl02010
Class: Environmental Information Processing > Membrane transport

The ATP-binding cassette (ABC) transporters form one of the largest known protein families, and are widespread in bacteria, archaea, and eukaryotes. They couple ATP hydrolysis to active transport of a wide variety of substrates such as ions, sugars, lipids, sterols, peptides, proteins, and drugs. The structure of a prokaryotic ABC transporter usually consists of three components; typically two integral membrane proteins each having six transmembrane segments, two peripheral proteins that bind and hydrolyze ATP, and a periplasmic (or lipoprotein) substrate-binding protein. Many of the genes for the three components form operons as in fact observed in many bacterial and archaeal genomes. On the other hand, in a typical eukaryotic ABC transporter, the membrane spanning protein and the ATP-binding protein are fused, forming a multi-domain protein with the membrane-spanning domain (MSD) and the nucleotide-binding domain (NBD).
